Coenzyme F420 biosynthesis in Vineibacter terrae

Class: Cofactor biosynthesis. Proteins placed by automatic annotation (unreviewed entries).

Member: 3-phospho-D-glycerate guanylyltransferase (EC 2.7.7.106). Genes: cofC (FHP25_06780, A0A5C8PRV4)
  (2R)-3-phosphoglycerate + GTP + H(+) = 3-[(R)-glyceryl]-diphospho-5'-guanosine + diphosphate [RHEA:63440]
